Organism: Aegilops tauschii
Source: MapMan bin assignment (PLAZA 5.0)

Genes assigned to this bin (8):
AET4Gv20509700, AET2Gv20153000, AET2Gv20152800, AET3Gv20293100, AET3Gv20647400, AET2Gv20064600, AET1Gv20157500, AET1Gv20940700

MapMan bin: Cell wall organisation > hemicellulose > xylan > biosynthesis > xylosyltransferase activities > xylosyltransferase (IRX9)
Identifier: 21.2.2.1.3.1
Parent bin: Cell wall organisation > hemicellulose > xylan > biosynthesis > xylosyltransferase activities
